EMBL GEMs Hoeflea phototrophica DFL 43: Murein Biosynthesis
Organism: Hoeflea phototrophica DFL 43
11 reactions and 8 genes.
The model file names no subsystems; reactions are grouped by the subsystem or pathway that their identifiers have in BiGG, VMH, KEGG or MetaCyc, so a group may be only a fragment of its pathway.

reaction | equation | compartment | EC | gene rule | PMID
Murein D,D-carboxypeptidase (murein5p3p) (periplasm) | H2O + Two linked disacharide pentapeptide and tripeptide murein units (uncrosslinked, middle of chain) -> D-Alanine + Two linked disacharide tetrapeptide and tripeptide murein units (uncrosslinked, middle of chain) | periplasm | 3.4.16.4 | WP_007197179.1 or WP_007197340.1 or WP_052093367.1 | -
Murein polymerizing transglycosylase | 2 Undecaprenyl-diphospho-N-acetylmuramoyl-(N-acetylglucosamine)-L-ala-D-glu-meso-2,6-diaminopimeloyl-D-ala-D-ala [cytosol] -> 2 H+ [cytosol] + 2 Undecaprenyl diphosphate [cytosol] + Two linked disacharide pentapeptide murein units (uncrosslinked, middle of chain) [periplasm] | several | - | WP_007197064.1 or WP_007197370.1 or WP_040449443.1 or (WP_007197370.1 and WP_007199746.1) | -
Murein crosslinking transpeptidase 1A:(A2pm->D-ala) (periplasm) | Two linked disacharide pentapeptide murein units (uncrosslinked, middle of chain) -> D-Alanine + Two disacharide linked murein units, pentapeptide crosslinked tetrapeptide (A2pm->D-ala) (middle of chain) | periplasm | - | - | -
Murein D,D-carboxypeptidase (murein5px4p) (periplasm) | H2O + Two disacharide linked murein units, pentapeptide crosslinked tetrapeptide (A2pm->D-ala) (middle of chain) -> D-Alanine + Two disacharide linked murein units, tetrapeptide corsslinked tetrapeptide (A2pm->D-ala) (middle of chain) | periplasm | 3.4.16.4 | WP_007197179.1 or WP_007197340.1 or WP_052093367.1 | -
Murein crosslinking transpeptidase 1B:(A2pm->A2pm) (periplasm) | Two linked disacharide pentapeptide murein units (uncrosslinked, middle of chain) -> D-Alanyl-D-alanine + Two disacharide linked murein units, pentapeptide corsslinked tripeptide (A2pm->A2pm) (middle of chain) | periplasm | - | - | -
Murein L,D-carboxypeptidase (murein5px3p) (periplasm) | H2O + Two disacharide linked murein units, pentapeptide corsslinked tripeptide (A2pm->A2pm) (middle of chain) -> D-Alanyl-D-alanine + Two disacharide linked murein units, tripeptide crosslinked tripeptide (A2pm->A2pm) (middle of chain) | periplasm | 3.4.17.13 | - | -
Murein D,D-carboxypeptidase (murein5p5p) (periplasm) | H2O + Two linked disacharide pentapeptide murein units (uncrosslinked, middle of chain) -> D-Alanine + Two linked disacharide pentapeptide and tetrapeptide murein units (uncrosslinked, middle of chain) | periplasm | 3.4.16.4 | WP_007197179.1 or WP_007197340.1 or WP_052093367.1 | -
Murein D,D-carboxypeptidase (murein5p4p) (periplasm) | H2O + Two linked disacharide pentapeptide and tetrapeptide murein units (uncrosslinked, middle of chain) -> D-Alanine + Two linked disacharide tetrapeptide murein units (uncrosslinked, middle of chain) | periplasm | 3.4.16.4 | WP_007197179.1 or WP_007197340.1 or WP_052093367.1 | -
Murein polymerizing transglycosylase 2 (three linked units) | Undecaprenyl-diphospho-N-acetylmuramoyl-(N-acetylglucosamine)-L-ala-D-glu-meso-2,6-diaminopimeloyl-D-ala-D-ala [cytosol] + Two linked disacharide pentapeptide murein units (uncrosslinked, middle of chain) [periplasm] -> H+ [cytosol] + Undecaprenyl diphosphate [cytosol] + Three linked disacharide pentapeptide murein units (uncrosslinked, middle of chain) [periplasm] | several | - | WP_007197370.1 or WP_084594732.1 or (WP_007197370.1 and WP_007199746.1) | -
Murein crosslinking transpeptidase 1A:(A2pm->D-ala) (periplasm) | Three linked disacharide pentapeptide murein units (uncrosslinked, middle of chain) -> 2 D-Alanine + Three disacharide linked murein units (pentapeptide crosslinked tetrapeptide (A2pm->D-ala) tetrapeptide corsslinked tetrapeptide (A2pm->D-ala)) (middle of chain) | periplasm | - | - | -
Murein D,D-carboxypeptidase (murein5px4px4p) (periplasm) | H2O + Three disacharide linked murein units (pentapeptide crosslinked tetrapeptide (A2pm->D-ala) tetrapeptide corsslinked tetrapeptide (A2pm->D-ala)) (middle of chain) -> D-Alanine + Three disacharide linked murein units (tetrapeptide crosslinked tetrapeptide (A2pm->D-ala) & tetrapeptide corsslinked tetrapeptide (A2pm->D-ala)) (middle of chain) | periplasm | 3.4.16.4 | WP_007197179.1 or WP_007197340.1 or WP_052093367.1 | -

Genes: WP_007197179.1, WP_007197340.1, WP_052093367.1, WP_007197064.1, WP_007197370.1, WP_040449443.1, WP_007199746.1, WP_084594732.1